One subsystem of EMBL GEMs Deinococcus pimensis DSM 21231, a genome-scale metabolic model of Deinococcus pimensis DSM 21231: 23 reactions and 15 genes.
The model file names no subsystems; reactions are grouped by the subsystem or pathway that their identifiers have in BiGG, VMH, KEGG or MetaCyc, so a group may be only a fragment of its pathway.

- Acetoacetate [extracellular space] + H+ [extracellular space] <-> Acetoacetate [cytosol] + H+ [cytosol]. Acetoacetate transport via proton symport, no gene assigned.
- Acetaldehyde [extracellular space] <-> Acetaldehyde [cytosol]. Acetaldehyde reversible transport, spontaneous (no gene).
- Butyrate (n-C4:0) [extracellular space] + H+ [extracellular space] <-> Butyrate (n-C4:0) [cytosol] + H+ [cytosol]. Butyrate transport via proton symport, reversible, no gene assigned.
- Choline [extracellular space] + H+ [extracellular space] <-> Choline [cytosol] + H+ [cytosol]. Choline transport via proton symport, no gene assigned.
- CO2 [extracellular space] <-> CO2 [cytosol]. CO2 transporter via diffusion, spontaneous (no gene).
- ATP [cytosol] + H2O [cytosol] + Meso-2,6-Diaminoheptanedioate [extracellular space] -> Meso-2,6-Diaminoheptanedioate [cytosol] + ADP [cytosol] + H+ [cytosol] + Phosphate [cytosol]. M-diaminopimelic acid ABC transport, no gene assigned.
- H+ [extracellular space] + D-Lactate [extracellular space] <-> H+ [cytosol] + D-Lactate [cytosol]. D lactate transport via proton symport, no gene assigned.
- ATP [cytosol] + H2O [cytosol] + Deoxyribose [extracellular space] -> ADP [cytosol] + H+ [cytosol] + Phosphate [cytosol] + Deoxyribose [cytosol]. Deoxyribose transport via ABC system, no gene assigned.
- Glycolate [extracellular space] + H+ [extracellular space] <-> Glycolate [cytosol] + H+ [cytosol]. Glycolate transport via proton symport, reversible, no gene assigned.
- Guanine [extracellular space] + H+ [extracellular space] -> Guanine [cytosol] + H+ [cytosol]. Guanine reversible transport via proton symport, encoded by WP_027482172.1.
- H2O [extracellular space] <-> H2O [cytosol]. H2O transport via diffusion, spontaneous (no gene).
- Hydrogen sulfide [extracellular space] <-> Hydrogen sulfide [cytosol]. H2St, spontaneous (no gene).
- H+ [extracellular space] + Hypoxanthine [extracellular space] -> H+ [cytosol] + Hypoxanthine [cytosol]. Hypoxanthine reversible transport via proton symport, encoded by WP_027482172.1.
- H+ [extracellular space] + Potassium [extracellular space] -> H+ [cytosol] + Potassium [cytosol]. Potassium reversible transport  via proton symport, encoded by WP_027482694.1 or WP_045234824.1 or (WP_027482693.1 and WP_027482694.1).
- ATP [cytosol] + H2O [cytosol] + Maltotetraose [extracellular space] -> ADP [cytosol] + H+ [cytosol] + Maltotetraose [cytosol] + Phosphate [cytosol]. Maltotetraose transport via ABC system (EC 3.6.3), encoded by WP_027480609.1 and WP_027480610.1 and WP_027480611.1.
- Sodium [cytosol] + H+ [extracellular space] -> H+ [cytosol] + Sodium [extracellular space]. Sodium proton antiporter  HNA is 11, encoded by WP_027480695.1 or WP_045233478.1 or WP_045235224.1 or WP_052351580.1 or WP_052351585.1 or WP_084473889.1.
- Ammonium [extracellular space] <-> Ammonium [cytosol]. Ammonia reversible transport, spontaneous (no gene).
- Nitric oxide [extracellular space] <-> Nitric oxide [cytosol]. NO transport (diffusion), no gene assigned.
- O2 [extracellular space] <-> O2 [cytosol]. O2 transport  diffusion, spontaneous (no gene).
- H+ [extracellular space] + Phosphate [extracellular space] <-> H+ [cytosol] + Phosphate [cytosol]. Phosphate reversible transport via symport, encoded by WP_027481024.1.
- Spermidine [cytosol] + H+ [extracellular space] -> H+ [cytosol] + Spermidine [extracellular space]. Spermidine transport out via proton antiport, encoded by WP_027480608.1.
- H+ [extracellular space] + Thiamin [extracellular space] -> H+ [cytosol] + Thiamin [cytosol]. Thiamine transport in via proton symport, no gene assigned.
- H+ [extracellular space] + Xanthosine [extracellular space] <-> H+ [cytosol] + Xanthosine [cytosol]. Xanthosine transport in via proton symport, no gene assigned.

Genes: WP_027482172.1, WP_027482694.1, WP_045234824.1, WP_027482693.1, WP_027480609.1, WP_027480610.1, WP_027480611.1, WP_027480695.1, WP_045233478.1, WP_045235224.1, WP_052351580.1, WP_052351585.1, WP_084473889.1, WP_027481024.1, WP_027480608.1

Subsystem: Transport, extracellular